# Virion - Hepatitis viruses - Neoarius graeffei (lesser salmon catfish)
KEGG pathway ngra03272
Organism: Neoarius graeffei (lesser salmon catfish) (Eukaryotes > Animals > Fishes > Siluriformes)
Projected from a reference pathway through KEGG orthologs, so not all of it need apply to this organism.
Class: Genetic Information Processing > Information processing in viruses

Genes:
- dpp4 (132875262): (RefSeq) dipeptidyl peptidase 4 [K01278; EC 3.4.14.5]
- fap (132891949): (RefSeq) dipeptidyl peptidase 4 isoform X1 [K01278; EC 3.4.14.5]
- egfra (132871853): (RefSeq) epidermal growth factor receptor [K04361; EC 2.7.10.1]
- cldn18 (132864805): claudin [K06087]
- cldng (132866301): claudin [K06087]
- cldn31 (132866817): claudin [K06087]
- cldn12 (132867381): claudin [K06087]
- cldn11b (132867828): claudin [K06087]
- cldni (132868940): claudin [K06087]
- 132871551: claudin [K06087]
- 132871553: claudin [K06087]
- 132871555: claudin [K06087]
- cldna (132871556): claudin [K06087]
- 132871557: claudin [K06087]
- 132871559: claudin [K06087]
- cldn15la (132871882): claudin [K06087]
- cldn26 (132872143): claudin [K06087]
- cldn7b (132873695): claudin [K06087]
- cldn19 (132874330): claudin [K06087]
- cldn15b (132875967): claudin [K06087]
- cldn1 (132881539): claudin [K06087]
- 132883039: claudin [K06087]
- cldn10a (132884345): claudin [K06087]
- cldn10d (132884348): claudin [K06087]
- 132884476: claudin [K06087]
- cldn34a (132884492): claudin [K06087]
- 132887431: claudin [K06087]
- cldn15a (132888288): claudin [K06087]
- cldn7a (132890475): claudin [K06087]
- 132891147: claudin [K06087]
- 132892107: claudin [K06087]
- 132892114: claudin [K06087]
- cldn5a (132893048): claudin [K06087]
- 132893810: claudin [K06087]
- 132894798: claudin [K06087]
- 132895004: claudin [K06087]
- cldn2 (132895069): claudin [K06087]
- 132895070: claudin [K06087]
- cldnb (132895500): claudin [K06087]
- 132895501: claudin [K06087]
- cldnd (132895502): claudin [K06087]
- 132895503: claudin [K06087]
- cldn3d (132895505): claudin [K06087]
- 132898785: claudin [K06087]
- 132898983: claudin [K06087]
- cldnk (132899935): claudin [K06087]
- cldn15lb (132900154): claudin [K06087]
- cldn35 (132900730): claudin [K06087]
- cldn8.2 (132900945): claudin [K06087]
- cldn8.1 (132900946): claudin [K06087]
- cldn11a (132901086): claudin [K06087]
- 132872917: occludin [K06088]
- 132872919: occludin [K06088]
- 132873577: occludin [K06088]
- si:ch73-61d6.3 (132893476): occludin [K06088]
- hspg2 (132896558): basement membrane-specific heparan sulfate proteoglycan core protein [K06255]
- cd9b (132869764): CD9 antigen [K06460]
- zgc:65811 (132870567): CD9 antigen [K06460]
- cd9a (132887665): CD9 antigen [K06460]
- cd63 (132897158): CD63 antigen [K06497]
- cd81a (132875135): CD81 antigen [K06508]
- lamp1a (132866091): lysosomal-associated membrane protein 1/2 [K06528]
- lamp1b (132891698): lysosomal-associated membrane protein 1/2 [K06528]
- epcam (132889274): epithelial cell adhesion molecule [K06737]
- tsg101b (132875072): ESCRT-I complex subunit TSG101 [K12183]
- 132881969: ESCRT-I complex subunit TSG101 [K12183]
- vps4b (132890928): vacuolar protein-sorting-associated protein 4 [K12196]
- vps4a (132891043): vacuolar protein-sorting-associated protein 4 [K12196]
- 132899450: vacuolar protein-sorting-associated protein 4 [K12196]
- chmp1b (132876118): charged multivesicular body protein 1 [K12197]
- chmp1a (132891071): charged multivesicular body protein 1 [K12197]
- pdcd6ip (132900661): programmed cell death 6-interacting protein [K12200]
- ldlra (132868625): low-density lipoprotein receptor [K12473]
- ldlrb (132884869): low-density lipoprotein receptor [K12473]
- scarb1 (132873660): scavenger receptor class B, member 1 [K13885]
- slc10a1 (132883121): solute carrier family 10 (sodium/bile acid cotransporter), member 1 [K14341]
- 132894327: solute carrier family 10 (sodium/bile acid cotransporter), member 1 [K14341]
- chmp7 (132892869): charged multivesicular body protein 7 [K15053]
- ist1 (132899180): vacuolar protein sorting-associated protein IST1 [K19476]
